2-deoxy-D-ribose 1-phosphate degradation in Deinococcus arenae

Class: Carbohydrate degradation. Proteins placed by automatic annotation (unreviewed entries).

Sub-pathway: D-glyceraldehyde 3-phosphate and acetaldehyde from 2-deoxy-alpha-D-ribose 1-phosphate
Step 2 of 2: deoxyribose-phosphate aldolase (EC 4.1.2.4). Genes: deoC (GCM10008956_10320, A0A8H9GMI0)
  2-deoxy-D-ribose 5-phosphate = D-glyceraldehyde 3-phosphate + acetaldehyde [RHEA:12821]
